Methyl-coenzyme M reduction in Methanobrevibacter woesei

Class: One-carbon metabolism. Proteins placed by automatic annotation (unreviewed entries).

Sub-pathway: methane from methyl-coenzyme M
Step 1 of 1: coenzyme-B sulfoethylthiotransferase (EC 2.8.4.1). Genes: MBBWO_06630 (A0A2U1S6R5), MBBWO_06590 (A0A2U1S6R7), MBBWO_06620 (A0A2U1S6S0)
  coenzyme B + methyl-coenzyme M = coenzyme M-coenzyme B heterodisulfide + methane [RHEA:12532]
